Adenosylcobalamin biosynthesis in Flavobacterium xinjiangense

Class: Cofactor biosynthesis. Proteins placed by automatic annotation (unreviewed entries).

Sub-pathway: adenosylcobalamin from cob(II)yrinate a,c-diamide
Step 2 of 7: corrinoid adenosyltransferase (EC 2.5.1.17). Genes: SAMN05216269_104267 (A0A1M7IZ21)
  2 cob(II)yrinate a,c diamide + reduced [electron-transfer flavoprotein] + 2 ATP = 2 adenosylcob(III)yrinate a,c-diamide + 2 triphosphate + oxidized [electron-transfer flavoprotein] + 3 H(+) [RHEA:11528]
  2 cob(II)alamin + reduced [electron-transfer flavoprotein] + 2 ATP = 2 adenosylcob(III)alamin + 2 triphosphate + oxidized [electron-transfer flavoprotein] + 3 H(+) [RHEA:28671]
Step 5 of 7: adenosylcobinamide-phosphate guanylyltransferase (EC 2.7.7.62); adenosylcobinamide kinase (EC 2.7.1.156). Genes: SAMN05216269_11635 (A0A1M7PDE0)
  adenosylcob(III)inamide phosphate + GTP + H(+) = adenosylcob(III)inamide-GDP + diphosphate [RHEA:22712]
  adenosylcob(III)inamide + ATP = adenosylcob(III)inamide phosphate + ADP + H(+) [RHEA:15769]
  adenosylcob(III)inamide + GTP = adenosylcob(III)inamide phosphate + GDP + H(+) [RHEA:15765]
Step 7 of 7: adenosylcobinamide-GDP ribazoletransferase (EC 2.7.8.26). Genes: cobS (SAMN05216269_11638, A0A1M7PDK5)
  alpha-ribazole + adenosylcob(III)inamide-GDP = adenosylcob(III)alamin + GMP + H(+) [RHEA:16049]
  alpha-ribazole 5'-phosphate + adenosylcob(III)inamide-GDP = adenosylcob(III)alamin 5'-phosphate + GMP + H(+) [RHEA:23560]
